Organism: Aspergillus thermomutatus. Proteins placed by automatic annotation (unreviewed entries).

Sub-pathway: glycerone phosphate from glycerol (oxidative route)
Step 2 of 2: glycerone kinase (EC 2.7.1.29); triokinase (EC 2.7.1.28). Genes: CDV56_103226 (A0A397GNP7), CDV56_106745 (A0A397HDZ0)
  dihydroxyacetone + ATP = dihydroxyacetone phosphate + ADP + H(+) [RHEA:15773]
  D-glyceraldehyde + ATP = D-glyceraldehyde 3-phosphate + ADP + H(+) [RHEA:13941]

Pathway: glycerol fermentation (polyol metabolism) in Aspergillus thermomutatus.
